Organism: Lupinus albus
Source: MapMan bin assignment (PLAZA 5.0)

Genes assigned to this bin (2):
- Lalb_Chr13g0296001
- Lalb_Chr19g0124451

MapMan bin: Cellular respiration > oxidative phosphorylation > cytochrome c oxidase complex > accessory assembly components > metallochaperone component HCC/SCO1
Identifier: 2.4.5.2.9
Parent bin: Cellular respiration > oxidative phosphorylation > cytochrome c oxidase complex > accessory assembly components
